# Cobalamin transport and metabolism - Thermoactinomyces vulgaris
KEGG pathway tvu04980
Organism: Thermoactinomyces vulgaris (Prokaryotes > Bacteria > Bacilli > Thermoactinomyces)
The steps and any description are KEGG's general ones. This genome's genes are matched to them by orthology.
Class: Organismal Systems > Digestive system

Interactions and regulation (reference wiring, genes placed by orthology):
* Key: -> activation, -| inhibition, => induced expression, =| repressed expression, --- binding, -+- dissociation, ..> indirect effect, -/- lost interaction, ... state change.
* AB849_006910 [MMAB] -> Cob(II)alamin (binding/association)
* Cobamide coenzyme --- meaB

Genes:
* AB849_006910: cob(I)yrinic acid a,c-diamide adenosyltransferase [K00798; EC 2.5.1.17]
* meaB (AB849_005195): methylmalonyl Co-A mutase-associated GTPase MeaB [K07588; EC 3.6.5.-]
* metH (AB849_006345): methionine synthase [K00548; EC 2.1.1.13]
